Carbohydrate-active enzymes of one genome, by CAZy family (locus or protein name [GenBank protein]).
GlycosylTransferases (GT) in 3 proteins

GT2
  BIX53_00410 [ARQ34232.1]
  BIX53_02745 [ARQ34618.1]
  BIX53_00155 [ARQ34188.1]

The entry described above is Mycoplasmoides pneumoniae E57.